7,8-dihydroneopterin triphosphate biosynthesis in Iocasia frigidifontis

Class: Cofactor biosynthesis. Proteins placed by automatic annotation (unreviewed entries).

Sub-pathway: 7,8-dihydroneopterin triphosphate from GTP
Step 1 of 1: GTP cyclohydrolase I (EC 3.5.4.16). Genes: folE (GM661_06900, A0A8A7KHX3)
  GTP + H2O = 7,8-dihydroneopterin 3'-triphosphate + formate + H(+) [RHEA:17473]
